Inflorescence development

Organism: Nymphaea colorata
Source: Plant Reactome R-NCO-8934088; GO: inflorescence development (GO:0010229)

Inferred computationally, by protein orthology, from the curated rice pathway; names of forms and residue numbers follow that pathway's proteins.

Parent pathway: Reproductive structure development
Sub-pathways:
- Long day regulated expression of florigens
- Short day regulated expression of florigens
- Transition from vegetative to reproductive shoot apical meristem

Participating genes (sub-pathways included) (22): NC13G0027220, NC1G0018360, NC1G0109580, NC1G0260030, NC2G0034330, NC3G0196800, NC3G0202170, NC3G0204770, NC3G0224120, NC3G0226450, NC4G0153330, NC5G0160900, NC5G0262150, NC7G0310720, NC8G0059960, NC8G0210860, NC8G0216290, NC9G0113120, NC9G0113140, NC9G0113190, NC9G0113210, NC9G0234420